Organism: Acinetobacter dispersus. Proteins placed by automatic annotation (unreviewed entries).

Sub-pathway: isopentenyl diphosphate from 1-deoxy-D-xylulose 5-phosphate
Step 1 of 6: 1-deoxy-D-xylulose-5-phosphate reductoisomerase (EC 1.1.1.267). Genes: dxr (F904_02206, N9L7F6)
  2-C-methyl-D-erythritol 4-phosphate + NADP(+) = 1-deoxy-D-xylulose 5-phosphate + NADPH + H(+) [RHEA:13717]
Step 2 of 6: 2-C-methyl-D-erythritol 4-phosphate cytidylyltransferase (EC 2.7.7.60). Genes: ispD (F904_01950, N9L6V1)
  2-C-methyl-D-erythritol 4-phosphate + CTP + H(+) = 4-CDP-2-C-methyl-D-erythritol + diphosphate [RHEA:13429]
Step 3 of 6: 4-(cytidine 5'-diphospho)-2-C-methyl-D-erythritol kinase (EC 2.7.1.148). Genes: ispE (F904_03076, N9MQW2)
  4-CDP-2-C-methyl-D-erythritol + ATP = 4-CDP-2-C-methyl-D-erythritol 2-phosphate + ADP + H(+) [RHEA:18437]
Step 4 of 6: 2-C-methyl-D-erythritol 2,4-cyclodiphosphate synthase (EC 4.6.1.12). Genes: ispF (F904_02217, N9MQP6)
  4-CDP-2-C-methyl-D-erythritol 2-phosphate = 2-C-methyl-D-erythritol 2,4-cyclic diphosphate + CMP [RHEA:23864]
Step 5 of 6: (E)-4-hydroxy-3-methylbut-2-enyl-diphosphate synthase (flavodoxin) (EC 1.17.7.3). Genes: ispG (F904_03874, N9MJN9)
  (2E)-4-hydroxy-3-methylbut-2-enyl diphosphate + oxidized [flavodoxin] + H2O + 2 H(+) = 2-C-methyl-D-erythritol 2,4-cyclic diphosphate + reduced [flavodoxin] [RHEA:43604]
Step 6 of 6: 4-hydroxy-3-methylbut-2-enyl diphosphate reductase (EC 1.17.7.4). Genes: ispH (F904_00896, N9LCK8)
  isopentenyl diphosphate + 2 oxidized [2Fe-2S]-[ferredoxin] + H2O = (2E)-4-hydroxy-3-methylbut-2-enyl diphosphate + 2 reduced [2Fe-2S]-[ferredoxin] + 2 H(+) [RHEA:24488]
  dimethylallyl diphosphate + 2 oxidized [2Fe-2S]-[ferredoxin] + H2O = (2E)-4-hydroxy-3-methylbut-2-enyl diphosphate + 2 reduced [2Fe-2S]-[ferredoxin] + 2 H(+) [RHEA:24825]

Pathway: isopentenyl diphosphate biosynthesis via DXP pathway (isoprenoid biosynthesis) in Acinetobacter dispersus.
